GDP-L-fucose biosynthesis via de novo pathway in Elachura formosa

Class: Nucleotide-sugar biosynthesis. Proteins placed by automatic annotation (unreviewed entries).

Sub-pathway: GDP-L-fucose from GDP-alpha-D-mannose
Step 1 of 2: GDP-mannose 4,6-dehydratase (EC 4.2.1.47). Genes: Gmds (ELAFOR_R04293, A0A851UBH7)
  GDP-alpha-D-mannose = GDP-4-dehydro-alpha-D-rhamnose + H2O [RHEA:23820]

Not placed at a step:
Other members. Genes: Tsta3 (ELAFOR_R12791, A0A851U7E0)
